A KEGG organism pathway
Organism: Gimesia alba (Prokaryotes > Bacteria > Planctomycetota > Gimesia)
Derived from the reference map by orthology, which does not show that the pathway is active here.
Only part of this genome's gene assignments is listed here.

## Reactions
- L-Glutamate => gamma-L-Glutamyl-L-cysteine. ATP + L-Glutamate + L-Cysteine <=> ADP + Orthophosphate + gamma-L-Glutamyl-L-cysteine (R00894, EC 6.3.2.2). Catalysed by glutamate---cysteine ligase / carboxylate-amine ligase: ybdK (Pan241w_08000).
- 5-Oxoproline => L-Glutamate. ATP + 5-Oxoproline + 2 H2O <=> ADP + Orthophosphate + L-Glutamate (R00251, EC 3.5.2.9). Catalysed by 5-oxoprolinase (ATP-hydrolysing): apc3 (Pan241w_13160).
- Glutathione => Glutathione disulfide. Hydrogen peroxide + 2 Glutathione <=> Glutathione disulfide + 2 H2O (R00274, EC 1.11.1.9). Catalysed by glutathione peroxidase: gpx1 (Pan241w_27240).
- Glutathione => Cys-Gly + L-Glutamate. Glutathione + H2O <=> Cys-Gly + L-Glutamate (R00494, EC 3.4.19.13). Catalysed by gamma-glutamyltranspeptidase / glutathione hydrolase: ggt (Pan241w_59690).
- Cys-Gly => Glycine + L-Cysteine. Cys-Gly + H2O <=> L-Cysteine + Glycine (R00899, EC 3.4.11.1). Catalysed by leucyl aminopeptidase: pepA (Pan241w_35410).
- Glutathione + L-Amino acid => (5-L-Glutamyl)-L-amino acid + Cys-Gly. Glutathione + L-Amino acid <=> Cys-Gly + (5-L-Glutamyl)-L-amino acid (R01262, EC 2.3.2.2). Catalysed by gamma-glutamyltranspeptidase / glutathione hydrolase: ggt.
- R-S-Glutathione => R-S-Cysteinylglycine + L-Glutamate. R-S-Glutathione + H2O <=> R-S-Cysteinylglycine + L-Glutamate (R03916, EC 2.3.2.2). Catalysed by gamma-glutamyltranspeptidase / glutathione hydrolase: ggt.
- R-S-Cysteinylglycine => S-Substituted L-cysteine + Glycine. R-S-Cysteinylglycine + H2O <=> S-Substituted L-cysteine + Glycine (R04951, EC 3.4.11.1). Catalysed by leucyl aminopeptidase: pepA.
- NADP+ => NADPH. 6-Phospho-D-gluconate + NADP+ <=> D-Ribulose 5-phosphate + CO2 + NADPH + H+ (R01528, EC 1.1.1.44). Catalysed by 6-phosphogluconate dehydrogenase: gndA (Pan241w_23600).
- NADP+ => NADPH. beta-D-Glucose 6-phosphate + NADP+ <=> D-Glucono-1,5-lactone 6-phosphate + NADPH + H+ (R02736, EC 1.1.1.363, 1.1.1.49). Catalysed by glucose-6-phosphate 1-dehydrogenase: zwf (Pan241w_51720).

Name of this pathway: Glutathione metabolism - Gimesia alba
KEGG pathway gaz00480
Class: Metabolism > Metabolism of other amino acids
